A KEGG organism pathway
Organism: Gordonia insulae (Prokaryotes > Bacteria > Actinomycetota > Gordonia)
Genes are placed on KEGG's reference pathway by orthology. The organism may not use every step.

[Reaction sequence 1]
(1) D-Glucose 1-phosphate => dTDP-glucose. dTTP + D-Glucose 1-phosphate <=> Diphosphate + dTDP-glucose (R02328, EC 2.7.7.24). Catalysed by glucose-1-phosphate thymidylyltransferase: rmlA (D7316_04088).
(2) dTDP-glucose => dTDP-4-oxo-6-deoxy-D-glucose. dTDP-glucose <=> dTDP-4-oxo-6-deoxy-D-glucose + H2O (R06513, EC 4.2.1.46). Catalysed by dTDP-glucose 4,6-dehydratase: rmlB (D7316_04087).
(3) dTDP-4-oxo-6-deoxy-D-glucose <=> dTDP-4-dehydro-beta-L-rhamnose (R06514, EC 5.1.3.13). Catalysed by dTDP-4-dehydrorhamnose 3,5-epimerase: novW (D7316_04089), rfbC (D7316_04750).
(4) dTDP-4-dehydro-beta-L-rhamnose => dTDP-L-rhamnose. dTDP-L-rhamnose + NADP+ <=> dTDP-4-dehydro-beta-L-rhamnose + NADPH + H+ (R02777, EC 1.1.1.133). Catalysed by dTDP-4-dehydrorhamnose reductase: rmlD (D7316_01398).

[Reaction sequence 2]
(1) GDP-mannose => GDP-4-dehydro-6-deoxy-D-mannose. GDP-mannose <=> GDP-4-dehydro-6-deoxy-D-mannose + H2O (R00888, EC 4.2.1.47). Catalysed by GDPmannose 4,6-dehydratase: gmd (D7316_04700).
(2) GDP-4-dehydro-6-deoxy-D-mannose => GDP-L-fucose. GDP-L-fucose + NADP+ <=> GDP-4-dehydro-6-deoxy-D-mannose + NADPH + H+ (R05692, EC 1.1.1.271). Catalysed by GDP-L-fucose synthase: fcl (D7316_04701).

[Further reactions]
  UDP-glucose => UDP-glucuronate. UDP-glucose + H2O + 2 NAD+ <=> UDP-glucuronate + 2 NADH + 2 H+ (R00286, EC 1.1.1.22). Catalysed by UDPglucose 6-dehydrogenase: rkpK_1 (D7316_04180), rkpK_2 (D7316_04699).
  D-Glucose 1-phosphate <=> CDP-glucose. CTP + D-Glucose 1-phosphate <=> Diphosphate + CDP-glucose (R00956, EC 2.7.7.33). Catalysed by glucose-1-phosphate cytidylyltransferase: rfbF (D7316_04747).
  D-Mannose 1-phosphate <=> GDP-mannose. GTP + D-Mannose 1-phosphate <=> Diphosphate + GDP-mannose (R00885, EC 2.7.7.13). Catalysed by mannose-1-phosphate guanylyltransferase: hddC (D7316_01396).
  D-Glucose 1-phosphate <=> UDP-glucose. UTP + D-Glucose 1-phosphate <=> Diphosphate + UDP-glucose (R00289, EC 2.7.7.9). Catalysed by UTP--glucose-1-phosphate uridylyltransferase: gtaB (D7316_01801).
  N-Acetyl-alpha-D-glucosamine 1-phosphate => UDP-N-acetyl-alpha-D-glucosamine. UTP + N-Acetyl-alpha-D-glucosamine 1-phosphate <=> Diphosphate + UDP-N-acetyl-alpha-D-glucosamine (R00416, EC 2.7.7.23). Catalysed by bifunctional UDP-N-acetylglucosamine pyrophosphorylase / glucosamine-1-phosphate N-acetyltransferase: glmU (D7316_01704).

Name of this pathway: O-Antigen nucleotide sugar biosynthesis - Gordonia insulae
KEGG pathway gom00541
Class: Metabolism > Glycan biosynthesis and metabolism

[Modules complete in this genome]
  dTDP-L-Rha biosynthesis, Glc-1P => dTDP-L-Rha (M00793)
  GDP-L-Fuc biosynthesis, GDP-Man => GDP-L-Fuc (M01016)
